Organism: Miscanthus sinensis
Source: MapMan bin assignment (PLAZA 5.0)

Genes assigned to this bin (2):
- Misin05G121600
- Misin06G106000

MapMan bin: RNA processing > pre-mRNA splicing > U2-type-intron-specific major spliceosome > U2 small nuclear ribonucleoprotein particle (snRNP) > splicing factor 3A complex > component SF3A1
Identifier: 16.2.1.2.3.1
Parent bin: RNA processing > pre-mRNA splicing > U2-type-intron-specific major spliceosome > U2 small nuclear ribonucleoprotein particle (snRNP) > splicing factor 3A complex
